Organism: Streptacidiphilus P02-A3a, genome GCF_014084105.1 (Actinomycetota); 7 of 11 orthologous groups of one pathway present.

- ThiC, 4-amino-2-methyl-5-hydroxymethylpyrimidine (HMP) synthase ThiC (COG0422; EC 4.1.99.17): GXP74_RS00350 (WP_182449414.1, 598 aa)
  5-amino-1-(5-phospho-beta-D-ribosyl)imidazole + S-adenosyl-L-methionine = 4-amino-2-methyl-5-(phosphooxymethyl)pyrimidine + CO + 5'-deoxyadenosine + formate + L-methionine + 3 H(+)
- ThiD, Hydroxymethylpyrimidine/phosphomethylpyrimidine kinase (COG0351; EC 2.7.1.49;EC 2.7.4.7): GXP74_RS32975 (WP_182454917.1, 277 aa)
  4-amino-5-hydroxymethyl-2-methylpyrimidine + ATP = 4-amino-2-methyl-5-(phosphooxymethyl)pyrimidine + ADP + H(+); 4-amino-2-methyl-5-(phosphooxymethyl)pyrimidine + ATP = 4-amino-2-methyl-5-(diphosphooxymethyl)pyrimidine + ADP
- ThiS, Sulfur carrier protein ThiS (COG2104): GXP74_RS10175 (WP_182451169.1, 73 aa)
- ThiE, Thiamine monophosphate synthase (COG0352; EC 2.5.1.3): GXP74_RS10195 (WP_182451172.1, 225 aa)
  (1) 2-[(2R,5Z)-2-carboxy-4-methylthiazol-5(2H)-ylidene]ethyl phosphate + 4-amino-2-methyl-5-(diphosphooxymethyl)pyrimidine + 2 H(+) = thiamine phosphate + CO2 + diphosphate. (2) 2-(2-carboxy-4-methylthiazol-5-yl)ethyl phosphate + 4-amino-2-methyl-5-(diphosphooxymethyl)pyrimidine + 2 H(+) = thiamine phosphate + CO2 + diphosphate. (3) 4-methyl-5-(2-phosphooxyethyl)-thiazole + 4-amino-2-methyl-5-(diphosphooxymethyl)pyrimidine + H(+) = thiamine phosphate + diphosphate
- ThiG, Thiazole synthase ThiGH, ThiG subunit (COG2022; EC 2.8.1.10): GXP74_RS10170 (WP_182451168.1, 264 aa)
  [ThiS sulfur-carrier protein]-C-terminal-Gly-aminoethanethioate + 2-iminoacetate + 1-deoxy-D-xylulose 5-phosphate = [ThiS sulfur-carrier protein]-C-terminal Gly-Gly + 2-[(2R,5Z)-2-carboxy-4-methylthiazol-5(2H)-ylidene]ethyl phosphate + 2 H2O + H(+)
- ThiH, 2-iminoacetate synthase ThiH (COG1060; EC 4.1.99.19): GXP74_RS03980 (WP_182450029.1, 387 aa), GXP74_RS04165 (WP_182450061.1, 408 aa), GXP74_RS04315 (WP_304940932.1, 846 aa)
  L-tyrosine + S-adenosyl-L-methionine + NADPH = 2-iminoacetate + 4-methylphenol + 5'-deoxyadenosine + L-methionine + NADP(+)
- ThiL, Thiamine monophosphate kinase (COG0611; EC 2.7.4.16): GXP74_RS32985 (WP_182454919.1, 320 aa)
  thiamine phosphate + ATP = thiamine diphosphate + ADP
Not found in this genome: ThiI (COG0301), ThiM (COG2145), ThiN (COG1564), ThiR (COG1992)

Pathway or system: Thiamine biosynthesis.
